EMBL GEMs Thermosipho africanus TCF52B: Exchange and demand reactions
Organism: Thermosipho africanus TCF52B
113 reactions.

Boundary reactions, extracellular space, both ways: D-Glucose; H2O; H+; Bicarbonate; 2-Oxobutanoate; L-Leucine; 3'-AMP; 3'-cmp; 3'-GMP; 3-Methylbutanoic acid; 3'-UMP; 4-Aminobenzoate; Chloride; L-Arabinose; 4-Aminobutanoate; Acetoacetate; Acetaldehyde; Acetate; Phosphate; Ammonium; Adenine; L-Malate; D-Alanyl-D-alanine; L-Asparagine; D-Alanine; L-Arginine; Maltose; Maltotriose; Starch n=1200 repeat units (300 repeat units amylose, 900 repeat units amylopectin, corresponds to potatoe starch); Amylose (n=300 repeat units, alpha-1,4-glc); D Arabinose; Fe3+; Potassium; Cellobiose; Methanol; Butyrate (n-C4:0); Benzoate; Calcium; Magnesium; Mn2+; Co2+; Zinc; Succinate; Formate; CO2; Cu2+; O2; L-Cystathionine; L-Glutamate; Dihydroxyacetone; D-Lactate; Deoxyribose; D-Galacturonate; Ethanolamine; Ethanol; H2; Fe2+; Glycerophosphoglycerol; D-Galactose; D-Glucuronate; Beta-1,3/1,4-glucan (Barley, n=6, Glc beta1->3,4 Glc); Beta-1,3/1,4-glucan (Barley, n=4, Glc beta1->3,4 Glc); Glycerol 3-phosphate; Glycogen (n=1500 repeat units) (glc alpha 1,4/6 glc); Glycerol; Guanine; Hydrogen sulfide; L-Histidine; Hypoxanthine; Hexanoate (n-C6:0); Isobutyrate; Indole 3 acetaldehyde; L-Isoleucine; Indole; Lactose; L-Lactate; Laminaribiose; Laminarin (n=30 repeat units, beta -1,3 glc); Maltoheptaose; Maltotetraose; D-Mannose 1-phosphate; Melibiose; Molybdate; Undecaprenyl diphosphate; Nitrous oxide; Nitrogen; Nitrite; Nitrate; Undecaprenyl diphosphate galactose-rhamnose-mannose-abequose-acetyl; Phenylacetic acid; Propionate (n-C3:0); Putrescine; Pullulan (n=1200 repeat units, alpha-1,4 and alph-1,6 bounds); Pyruvate; Sulfate; L-Tyrosine; L-Valine; Raffinose; Spermidine; D-Ribose; Thymine; Toluene; Trehalose; Undecaprenyl phosphate; Uracil; Xanthosine; Xylan (4 backbone units, 1 glcur side chain); Xylotriose; D-Xylose; Xylobiose.
Boundary reactions, cytosol, leaves the system: 4-Hydroxy-benzyl alcohol; Molybdate; Siroheme.